One subsystem of AGORA2 Rodentibacter pneumotropicus DSM 21403, a genome-scale metabolic model of Rodentibacter pneumotropicus DSM 21403, version 2.01: 15 reactions and 18 genes.

1. aldehyde dehydrogenase (aminoacetaldehyde, nad[c]), EC 1.2.1.3
   Aminoacetaldehyde + Water + Nicotinamide adenine dinucleotide <-> Glycine + 2 proton + Nicotinamide adenine dinucleotide - reduced  (cytosol)
   Genes: A3GE_RS0100935

2. 2-Oxogluterate synthase, EC 1.2.4.2, 1.8.1.4, 2.3.1.61
   Carbon dioxide + Nicotinamide adenine dinucleotide - reduced + Succinyl-CoA -> 2-Oxoglutarate + Coenzyme A + Nicotinamide adenine dinucleotide  (cytosol)
   Genes: A3GE_RS0102005 or A3GE_RS0102000

3. Malic Enzyme (NADP), EC 1.1.1.40
   L-malate + Nicotinamide adenine dinucleotide phosphate -> Carbon dioxide + Nicotinamide adenine dinucleotide phosphate - reduced + Pyruvate  (cytosol)
   Genes: A3GE_RS0103690

4. D-Lactate Dehydrogenase, EC 1.1.1.28
   D-lactate + Nicotinamide adenine dinucleotide <-> proton + Nicotinamide adenine dinucleotide - reduced + Pyruvate  (cytosol)
   Genes: A3GE_RS0100940 or A3GE_RS0109480

5. pyruvate formate lyase, EC 2.3.1.54
   Coenzyme A + Pyruvate -> Acetyl-CoA + Formate  (cytosol)
   Genes: (A3GE_RS0110275 or A3GE_RS0106485) or A3GE_RS0106480

6. Acetyl-CoA:carbon-dioxide ligase (ADP-forming), EC 6.4.1.2
   Acetyl-CoA + Carboxybiotin-carboxyl-carrier protein -> Holocarboxylase (biotin covalent bound to Lys residue of apoC) + Malonyl-CoA  (cytosol)
   Genes: A3GE_RS0100485 and A3GE_RS0108615

7. phosphotransacetylase, EC 2.3.1.8
   Acetyl-CoA + hydrogenphosphate <-> Acetyl phosphate + Coenzyme A  (cytosol)
   Genes: A3GE_RS0107790

8. acetate kinase, EC 2.7.2.1
   Acetate + ATP <-> Acetyl phosphate + ADP  (cytosol)
   Genes: A3GE_RS0107795

9. acylphosphatase (2), EC 3.6.1.7
   Acetyl phosphate + Water -> Acetate + proton + hydrogenphosphate  (cytosol)
   Genes: A3GE_RS0102465

10. Methylglyoxal Synthase, EC 4.2.3.3
   Dihydroxyacetone phosphate -> methylglyoxal + hydrogenphosphate  (cytosol)
   Genes: A3GE_RS0107460

11. Lactoylglutathione Lyase, EC 4.4.1.5
   Reduced glutathione + methylglyoxal -> (R)-S-lactoylglutathionate(1-)  (cytosol)
   Genes: A3GE_RS0100420

12. Hydroxyacylglutathione Hydrolase, EC 3.1.2.6
   Water + (R)-S-lactoylglutathionate(1-) -> Reduced glutathione + proton + D-lactate  (cytosol)
   Genes: A3GE_RS0103780

13. D-Lactate dehydrogenase irreversible, EC 1.1.2.4, 1.1.2.5
   2 Ferricytochrome c + D-lactate -> 2 Ferrocytochrome C + 2 proton + Pyruvate  (cytosol)
   Genes: A3GE_RS0100940 or A3GE_RS0109480

14. D-lactate dehydrogenase, EC 1.1.2.4
   D-lactate + Ubiquinone-8 -> Pyruvate + Ubiquinol-8  (cytosol)
   Genes: A3GE_RS0100940 or A3GE_RS0109480

15. phosphoenolpyruvate carboxylase, reversible, EC 4.1.1.31
   proton + Oxaloacetate + hydrogenphosphate <-> Carbon dioxide + Water + Phosphoenolpyruvate  (cytosol)
   Genes: A3GE_RS0102640

Genes: A3GE_RS0100935, A3GE_RS0100485, A3GE_RS0108615, A3GE_RS0107795, A3GE_RS0102465, A3GE_RS0102005, A3GE_RS0102000, A3GE_RS0100940, A3GE_RS0109480, A3GE_RS0103780, A3GE_RS0100420, A3GE_RS0103690, A3GE_RS0107460, A3GE_RS0110275, A3GE_RS0106485, A3GE_RS0106480, A3GE_RS0102640, A3GE_RS0107790

Subsystem: Pyruvate metabolism